Type IV secretion system in Solimonas K1W22B-7

Genome GCF_003428335.1 (Gammaproteobacteria); 1 of 18 orthologous groups present.

- VirJ, Type IV secretion/DNA transfer system protein VirJ (COG3946): D0B54_RS22205 (WP_117294259.1, 446 aa)
Not found in this genome: VirB1 (COG6031), VirB2 (COG3838), VirB3 (COG3702), VirB4 (COG3451), VirB5 (COG6032), VirB6 (COG3704), VirB7 (COG6033), VirB8 (COG3736), VirB9 (COG3504), VirB10 (COG2948), VirB11 (COG0630), VirD2 (COG3843), VirD4 (COG3505), TraF (COG4959), TrbD (COG5268), TrbF (COG3701), TrbL (COG3846)
